TRNA-queuosine biosynthesis in Arachidicoccus soli

Class: tRNA modification. Proteins placed by automatic annotation (unreviewed entries).

Member: tRNA-guanosine(34) preQ1 transglycosylase (EC 2.4.2.29). Genes: tgt (D6B99_17165, A0A386HU24)
  7-aminomethyl-7-carbaguanine + guanosine(34) in tRNA = 7-aminomethyl-7-carbaguanosine(34) in tRNA + guanine [RHEA:24104]
Member: S-adenosylmethionine:tRNA ribosyltransferase-isomerase (EC 2.4.99.17). Genes: queA (D6B99_09730, A0A386HRE3)
  7-aminomethyl-7-carbaguanosine(34) in tRNA + S-adenosyl-L-methionine = epoxyqueuosine(34) in tRNA + adenine + L-methionine + 2 H(+) [RHEA:32155]
Member: epoxyqueuosine reductase (EC 1.17.99.6). Genes: queG (D6B99_01520, A0A386HLN8)
  epoxyqueuosine(34) in tRNA + AH2 = queuosine(34) in tRNA + A + H2O [RHEA:32159]
